Pyridoxal 5'-phosphate salvage in Posidoniimonas polymericola

Class: Cofactor metabolism. Proteins placed by automatic annotation (unreviewed entries).

Sub-pathway: pyridoxal 5'-phosphate from pyridoxine 5'-phosphate
Step 1 of 1: pyridoxal 5'-phosphate synthase (EC 1.4.3.5). Genes: pdxH (Pla123a_37610, A0A5C5YCJ9)
  pyridoxine 5'-phosphate + O2 = pyridoxal 5'-phosphate + H2O2 [RHEA:15149]
  pyridoxamine 5'-phosphate + O2 + H2O = pyridoxal 5'-phosphate + H2O2 + NH4(+) [RHEA:15817]
